L-tryptophan biosynthesis in Legionella drancourtii LLAP12

Class: Amino-acid biosynthesis. Proteins placed by automatic annotation (unreviewed entries).

Sub-pathway: L-tryptophan from chorismate
Step 2 of 5: anthranilate phosphoribosyltransferase (EC 2.4.2.18). Genes: trpD (LDG_6556, G9EMT6)
  N-(5-phospho-beta-D-ribosyl)anthranilate + diphosphate = 5-phospho-alpha-D-ribose 1-diphosphate + anthranilate [RHEA:11768]
Step 3 of 5: phosphoribosylanthranilate isomerase (EC 5.3.1.24). Genes: trpF (LDG_8852, G9EU61)
  N-(5-phospho-beta-D-ribosyl)anthranilate = 1-(2-carboxyphenylamino)-1-deoxy-D-ribulose 5-phosphate [RHEA:21540]
Step 4 of 5: indole-3-glycerol-phosphate synthase (EC 4.1.1.48). Genes: trpC (LDG_6557, G9EMT7)
  1-(2-carboxyphenylamino)-1-deoxy-D-ribulose 5-phosphate + H(+) = (1S,2R)-1-C-(indol-3-yl)glycerol 3-phosphate + CO2 + H2O [RHEA:23476]
Step 5 of 5: tryptophan synthase (EC 4.2.1.20). Genes: trpB (LDG_8853, G9EU62), trpA (LDG_8854, G9EU63)
  (1S,2R)-1-C-(indol-3-yl)glycerol 3-phosphate + L-serine = D-glyceraldehyde 3-phosphate + L-tryptophan + H2O [RHEA:10532]
